A KEGG organism pathway
Organism: Labrenzia sp. THAF35 (Prokaryotes > Bacteria > Alphaproteobacteria > Labrenzia)
Projected from a reference pathway through KEGG orthologs, so not all of it need apply to this organism.

Reactions
* L-Tyrosine => L-Tyrosyl-tRNA(Tyr). ATP + L-Tyrosine + tRNA(Tyr) <=> AMP + Diphosphate + L-Tyrosyl-tRNA(Tyr) (R02918, EC 6.1.1.1). Catalysed by tyrosyl-tRNA synthetase: tyrS1 (FIU93_00575), tyrS2 (FIU93_19205).
* L-Alanine => L-Alanyl-tRNA. ATP + L-Alanine + tRNA(Ala) <=> AMP + Diphosphate + L-Alanyl-tRNA (R03038, EC 6.1.1.7). Catalysed by alanyl-tRNA synthetase: alaS1 (FIU93_16410).
* L-Arginine => L-Arginyl-tRNA(Arg). ATP + L-Arginine + tRNA(Arg) <=> AMP + Diphosphate + L-Arginyl-tRNA(Arg) (R03646, EC 6.1.1.19). Catalysed by arginyl-tRNA synthetase: argS (FIU93_20895).
* L-Asparaginyl-tRNA(Asn) => L-Aspartyl-tRNA(Asn). L-Asparaginyl-tRNA(Asn) + L-Glutamate + Orthophosphate + ADP <=> L-Aspartyl-tRNA(Asn) + L-Glutamine + ATP + H2O (R04212, EC 6.3.5.6). Catalysed by aspartyl-tRNA(Asn)/glutamyl-tRNA(Gln) amidotransferase subunit A: gatA1 (FIU93_15220), gatA2 (FIU93_30330); aspartyl-tRNA(Asn)/glutamyl-tRNA(Gln) amidotransferase subunit B: gatB (FIU93_25670); aspartyl-tRNA(Asn)/glutamyl-tRNA(Gln) amidotransferase subunit C: gatC (FIU93_15230).
* L-Cysteine => L-Cysteinyl-tRNA(Cys). ATP + L-Cysteine + tRNA(Cys) <=> AMP + Diphosphate + L-Cysteinyl-tRNA(Cys) (R03650, EC 6.1.1.16). Catalysed by cysteinyl-tRNA synthetase: cysS (FIU93_24120).
* Glutaminyl-tRNA => L-Glutamyl-tRNA(Gln). Glutaminyl-tRNA + L-Glutamate + Orthophosphate + ADP <=> L-Glutamyl-tRNA(Gln) + L-Glutamine + ATP + H2O (R03905, EC 6.3.5.7). Catalysed by aspartyl-tRNA(Asn)/glutamyl-tRNA(Gln) amidotransferase subunit A: gatA1, gatA2; aspartyl-tRNA(Asn)/glutamyl-tRNA(Gln) amidotransferase subunit B: gatB; aspartyl-tRNA(Asn)/glutamyl-tRNA(Gln) amidotransferase subunit C: gatC.
* Glycine => Glycyl-tRNA(Gly). ATP + Glycine + tRNA(Gly) <=> AMP + Diphosphate + Glycyl-tRNA(Gly) (R03654, EC 6.1.1.14). Catalysed by glycyl-tRNA synthetase alpha chain: glyQ (FIU93_00345); glycyl-tRNA synthetase beta chain: glyS (FIU93_00315).
* L-Histidine => L-Histidyl-tRNA(His). ATP + L-Histidine + tRNA(His) <=> AMP + Diphosphate + L-Histidyl-tRNA(His) (R03655, EC 6.1.1.21). Catalysed by histidyl-tRNA synthetase: hisS1 (FIU93_01060).
* L-Isoleucine => L-Isoleucyl-tRNA(Ile). ATP + L-Isoleucine + tRNA(Ile) <=> AMP + Diphosphate + L-Isoleucyl-tRNA(Ile) (R03656, EC 6.1.1.5). Catalysed by isoleucyl-tRNA synthetase: ileS (FIU93_00915).
* L-Leucine => L-Leucyl-tRNA. ATP + L-Leucine + tRNA(Leu) <=> AMP + Diphosphate + L-Leucyl-tRNA (R03657, EC 6.1.1.4). Catalysed by leucyl-tRNA synthetase: leuS (FIU93_05960).
* L-Lysine => L-Lysyl-tRNA. ATP + L-Lysine + tRNA(Lys) <=> AMP + Diphosphate + L-Lysyl-tRNA (R03658, EC 6.1.1.6). Catalysed by lysyl-tRNA synthetase, class I: lysS (FIU93_28020).
* L-Methionine => L-Methionyl-tRNA. ATP + L-Methionine + tRNA(Met) <=> AMP + Diphosphate + L-Methionyl-tRNA (R03659, EC 6.1.1.10). Catalysed by methionyl-tRNA synthetase: metG (FIU93_25020).
* L-Methionyl-tRNA + 10-Formyltetrahydrofolate <=> Tetrahydrofolate + N-Formylmethionyl-tRNA (R03940, EC 2.1.2.9). Catalysed by methionyl-tRNA formyltransferase: fmt (FIU93_02120), arnA (FIU93_30585).
* L-Phenylalanine => L-Phenylalanyl-tRNA(Phe). ATP + L-Phenylalanine + tRNA(Phe) <=> AMP + Diphosphate + L-Phenylalanyl-tRNA(Phe) (R03660, EC 6.1.1.20). Catalysed by phenylalanyl-tRNA synthetase alpha chain: pheS (FIU93_02525); phenylalanyl-tRNA synthetase beta chain: pheT (FIU93_02535).
* L-Proline => L-Prolyl-tRNA(Pro). ATP + L-Proline + tRNA(Pro) <=> AMP + Diphosphate + L-Prolyl-tRNA(Pro) (R03661, EC 6.1.1.15). Catalysed by prolyl-tRNA synthetase: proS (FIU93_19420).
* L-Serine => L-Seryl-tRNA(Ser). ATP + L-Serine + tRNA(Ser) <=> AMP + Diphosphate + L-Seryl-tRNA(Ser) (R03662, EC 6.1.1.11). Catalysed by seryl-tRNA synthetase: serS (FIU93_20835).
* L-Threonine => L-Threonyl-tRNA(Thr). ATP + L-Threonine + tRNA(Thr) <=> AMP + Diphosphate + L-Threonyl-tRNA(Thr) (R03663, EC 6.1.1.3). Catalysed by threonyl-tRNA synthetase: thrS (FIU93_18080).
* L-Tryptophan => L-Tryptophanyl-tRNA(Trp). ATP + L-Tryptophan + tRNA(Trp) <=> AMP + Diphosphate + L-Tryptophanyl-tRNA(Trp) (R03664, EC 6.1.1.2). Catalysed by tryptophanyl-tRNA synthetase: trpS (FIU93_05550).
* L-Valine => L-Valyl-tRNA(Val). ATP + L-Valine + tRNA(Val) <=> AMP + Diphosphate + L-Valyl-tRNA(Val) (R03665, EC 6.1.1.9). Catalysed by valyl-tRNA synthetase: valS (FIU93_21000).
* L-Aspartate => L-Aspartyl-tRNA(Asp). tRNA(Asp) + L-Aspartate + ATP <=> L-Aspartyl-tRNA(Asp) + Diphosphate + AMP (R05577, EC 6.1.1.12). Catalysed by aspartyl-tRNA synthetase: aspS (FIU93_23570).
* L-Glutamate => L-Glutamyl-tRNA(Glu). tRNA(Glu) + L-Glutamate + ATP <=> L-Glutamyl-tRNA(Glu) + Diphosphate + AMP (R05578, EC 6.1.1.17). Catalysed by glutamyl-tRNA synthetase: gltX2 (FIU93_19590), gltX3 (FIU93_24180).
* L-Serine => L-Seryl-tRNA(Sec). ATP + L-Serine + tRNA(Sec) <=> AMP + Diphosphate + L-Seryl-tRNA(Sec) (R08218, EC 6.1.1.11). Catalysed by seryl-tRNA synthetase: serS.

Other genes on the map
* FIU93_03120: tRNA-Ala [K14218]
* FIU93_05090: tRNA-Ala [K14218]
* FIU93_09160: tRNA-Ala [K14218]
* FIU93_09560: tRNA-Ala [K14218]
* FIU93_01915: tRNA-Arg [K14219]
* FIU93_04130: tRNA-Arg [K14219]
* FIU93_07270: tRNA-Arg [K14219]
* FIU93_21715: tRNA-Arg [K14219]
* FIU93_21440: tRNA-Asn [K14220]
* FIU93_19305: tRNA-Asp [K14221]
* FIU93_19310: tRNA-Asp [K14221]
* FIU93_21025: tRNA-Cys [K14222]
* FIU93_20600: tRNA-Gln [K14223]
* FIU93_26265: tRNA-Gln [K14223]
* FIU93_10610: tRNA-Glu [K14224]
* FIU93_21770: tRNA-Glu [K14224]
* FIU93_08085: tRNA-Gly [K14225]
* FIU93_18365: tRNA-Gly [K14225]
* FIU93_28070: tRNA-Gly [K14225]
* FIU93_01520: tRNA-His [K14226]
* FIU93_05095: tRNA-Ile [K14227]
* FIU93_09155: tRNA-Ile [K14227]
* FIU93_09555: tRNA-Ile [K14227]
* FIU93_07560: tRNA-Leu [K14228]
* FIU93_17640: tRNA-Leu [K14228]
* FIU93_18760: tRNA-Leu [K14228]
* FIU93_19255: tRNA-Leu [K14228]
* FIU93_27360: tRNA-Ser [K14228]
* FIU93_15345: tRNA-Lys [K14229]
* FIU93_19950: tRNA-Lys [K14229]
* FIU93_05075: tRNA-Met [K14230]
* FIU93_09175: tRNA-Met [K14230]
* FIU93_09575: tRNA-Met [K14230]
* FIU93_12685: tRNA-Met [K14230]
* FIU93_13880: tRNA-Met [K14230]
* FIU93_26850: tRNA-Phe [K14231]
* FIU93_21740: tRNA-Pro [K14232]
* FIU93_22740: tRNA-Pro [K14232]
* FIU93_24515: tRNA-Pro [K14232]
* FIU93_26260: tRNA-Pro [K14232]
* FIU93_02585: tRNA-Ser [K14233]
* FIU93_20265: tRNA-Ser [K14233]
* FIU93_25585: tRNA-Ser [K14233]
* FIU93_27495: tRNA-Ser [K14233]
* FIU93_08700: tRNA-Thr [K14234]
* FIU93_18335: tRNA-Thr [K14234]
* FIU93_22745: tRNA-Thr [K14234]
* FIU93_26920: tRNA-Thr [K14234]
* FIU93_18375: tRNA-Trp [K14235]
* FIU93_18360: tRNA-Tyr [K14236]
* FIU93_10165: tRNA-Val [K14237]
* FIU93_19295: tRNA-Val [K14237]
* FIU93_24260: tRNA-Val [K14237]
* FIU93_13725: tRNA-Lys

This pathway is Aminoacyl-tRNA biosynthesis - Labrenzia sp. THAF35.
KEGG pathway labt00970
Class: Genetic Information Processing > Translation
